L-phenylalanine degradation in Pseudomonas mucidolens

Class: Amino-acid degradation. Proteins placed by automatic annotation (unreviewed entries).

Sub-pathway: acetoacetate and fumarate from L-phenylalanine
Step 1 of 6: phenylalanine 4-monooxygenase (EC 1.14.16.1). Genes: SAMN05216202_0739 (A0A1H2LZR3)
  (6R)-L-erythro-5,6,7,8-tetrahydrobiopterin + L-phenylalanine + O2 = (4aS,6R)-4a-hydroxy-L-erythro-5,6,7,8-tetrahydrobiopterin + L-tyrosine [RHEA:20273]
Step 4 of 6: homogentisate 1,2-dioxygenase (EC 1.13.11.5). Genes: hmgA (SAMN05216202_3642, A0A1H2NG91)
  homogentisate + O2 = 4-maleylacetoacetate + H(+) [RHEA:15449]

Not placed at a step:
Other members. Genes: SAMN05216202_3641 (A0A1H2NGQ2)
